# RNA polymerase - Tetragenococcus osmophilus
KEGG pathway too03020
Organism: Tetragenococcus osmophilus (Prokaryotes > Bacteria > Bacilli > Tetragenococcus)
The steps and any description are KEGG's general ones. This genome's genes are matched to them by orthology.
Class: Genetic Information Processing > Transcription

Genes
* rpoB (C7K38_04005): DNA-directed RNA polymerase subunit beta [K03043; EC 2.7.7.6]
* rpoC (C7K38_04000): DNA-directed RNA polymerase subunit beta' [K03046; EC 2.7.7.6]
* C7K38_05715: DNA-directed RNA polymerase subunit alpha [K03040; EC 2.7.7.6]
* C7K38_04095: DNA-directed RNA polymerase subunit omega [K03060; EC 2.7.7.6]
* rpoE (C7K38_00360): DNA-directed RNA polymerase subunit delta [K03048]
